Adenosylcobalamin biosynthesis in Pseudobdellovibrio exovorus JSS

Class: Cofactor biosynthesis. Proteins placed by automatic annotation (unreviewed entries).

Sub-pathway: adenosylcobalamin from cob(II)yrinate a,c-diamide
Step 2 of 7: corrinoid adenosyltransferase (EC 2.5.1.17). Genes: A11Q_1516 (M4V8K4)
  2 cob(II)alamin + reduced [electron-transfer flavoprotein] + 2 ATP = 2 adenosylcob(III)alamin + 2 triphosphate + oxidized [electron-transfer flavoprotein] + 3 H(+) [RHEA:28671]
  2 cob(II)yrinate a,c diamide + reduced [electron-transfer flavoprotein] + 2 ATP = 2 adenosylcob(III)yrinate a,c-diamide + 2 triphosphate + oxidized [electron-transfer flavoprotein] + 3 H(+) [RHEA:11528]
